# Carbapenem biosynthesis - Corynebacterium atypicum
KEGG pathway cax00332
Organism: Corynebacterium atypicum (Prokaryotes > Bacteria > Actinomycetota > Corynebacterium)
Genes are placed on KEGG's reference pathway by orthology. The organism may not use every step.
Class: Metabolism > Biosynthesis of other secondary metabolites

[Reactions]
L-Glutamate => L-Glutamyl 5-phosphate. ATP + L-Glutamate <=> ADP + L-Glutamyl 5-phosphate (R00239, EC 2.7.2.11). Catalysed by glutamate 5-kinase: CATYP_08080.
L-Glutamyl 5-phosphate => L-Glutamate 5-semialdehyde. L-Glutamate 5-semialdehyde + Orthophosphate + NADP+ <=> L-Glutamyl 5-phosphate + NADPH + H+ (R03313, EC 1.2.1.41). Catalysed by glutamate-5-semialdehyde dehydrogenase: CATYP_08065.
